Cell cycle organisation > cell cycle control > regulation
Quercus lobata, MapMan bin assignment (PLAZA 5.0)

Identifier: 13.1.2
Parent bin: Cell cycle organisation > cell cycle control
Child terms with annotated genes: Cell cycle organisation > cell cycle control > regulation > MuvB/DREAM regulatory complexes (16); Cell cycle organisation > cell cycle control > regulation > key regulator (RBR) (3); Cell cycle organisation > cell cycle control > regulation > transcription factor (DEL) (1); Cell cycle organisation > cell cycle control > regulation > regulatory kinase (WEE1) (1); Cell cycle organisation > cell cycle control > regulation > regulatory factor (FBL17) (1); Cell cycle organisation > cell cycle control > regulation > regulatory helicase (RTEL) (1)

Cell cycle organisation > cell cycle control > regulation > MuvB/DREAM regulatory complexes (16):
DPB, LOC115953572, LOC115954094, LOC115967503, LOC115971648, LOC115975698, LOC115980086, QL01p011359, QL01p011622, QL02p011415, QL02p014402, QL03p007709, QL05p021596, QL06p008270, QL07p037461, QL11p055907

Cell cycle organisation > cell cycle control > regulation > key regulator (RBR) (3):
- LOC115986789 (retinoblastoma-related protein-like)
- QL04p021333
- LOC115973000 (retinoblastoma-related protein-like)

Cell cycle organisation > cell cycle control > regulation > transcription factor (DEL) (1):
DEL1

Cell cycle organisation > cell cycle control > regulation > regulatory kinase (WEE1) (1):
WEE1

Cell cycle organisation > cell cycle control > regulation > regulatory factor (FBL17) (1):
FBL17

Cell cycle organisation > cell cycle control > regulation > regulatory helicase (RTEL) (1):
- QL05p024197
